Receptor: Tnfrsf22
Organism: Rattus norvegicus

Ligands in cell-cell communication lists:
1. Tnfsf10: listed by ConnectomeDB2025; inferred from the human pair; PMID 9314565, 9325248